Pdigitatum (Penicillium-GEMs): detoxification of reactive carbonyls in chloroplasts
Organism: Penicillium digitatum
5 reactions and 1 gene.
The model file names no subsystems; reactions are grouped by the subsystem or pathway that their identifiers have in BiGG, VMH, KEGG or MetaCyc, so a group may be only a fragment of its pathway.

- H+ + NADPH + but-1-en-3-one -> butan-2-one + NADP+ in the CCO-CYTOSOL. no name ENZRXN-18992, encoded by 3680.
- NADPH + H+ + trans-4-hexen-3-one -> hexan-3-one + NADP+ in the CCO-CYTOSOL. no name ENZRXN-18994, encoded by 3680.
- (Z)-but-2-enal + NADPH + H+ -> butan-1-al + NADP+ in the CCO-CYTOSOL. no name ENZRXN-18991, encoded by 3680.
- H+ + pent-1-en-3-one + NADPH -> 1-pentan-3-one + NADP+ in the CCO-CYTOSOL. no name ENZRXN-18993, encoded by 3680.
- NADPH + acrolein + H+ -> NADP+ + 1-propanal in the CCO-CYTOSOL. no name ENZRXN-18978, encoded by 3680.